One subsystem of EMBL GEMs Borrelia turicatae 91E135, a genome-scale metabolic model of Borrelia turicatae 91E135: 11 reactions and 4 genes.
The model file names no subsystems; reactions are grouped by the subsystem or pathway that their identifiers have in BiGG, VMH, KEGG or MetaCyc, so a group may be only a fragment of its pathway.

- H2O + Two linked disacharide pentapeptide and tripeptide murein units (uncrosslinked, middle of chain) -> D-Alanine + Two linked disacharide tetrapeptide and tripeptide murein units (uncrosslinked, middle of chain) in the periplasm. Murein D,D-carboxypeptidase (murein5p3p) (periplasm) (EC 3.4.16.4), encoded by WP_011772546.1.
- 2 Undecaprenyl-diphospho-N-acetylmuramoyl-(N-acetylglucosamine)-L-ala-D-glu-meso-2,6-diaminopimeloyl-D-ala-D-ala [cytosol] -> 2 H+ [cytosol] + 2 Undecaprenyl diphosphate [cytosol] + Two linked disacharide pentapeptide murein units (uncrosslinked, middle of chain) [periplasm]. Murein polymerizing transglycosylase, encoded by WP_011772097.1 or WP_041178525.1.
- Two linked disacharide pentapeptide murein units (uncrosslinked, middle of chain) -> D-Alanine + Two disacharide linked murein units, pentapeptide crosslinked tetrapeptide (A2pm->D-ala) (middle of chain) in the periplasm. Murein crosslinking transpeptidase 1A:(A2pm->D-ala) (periplasm), encoded by WP_011772652.1.
- H2O + Two disacharide linked murein units, pentapeptide crosslinked tetrapeptide (A2pm->D-ala) (middle of chain) -> D-Alanine + Two disacharide linked murein units, tetrapeptide corsslinked tetrapeptide (A2pm->D-ala) (middle of chain) in the periplasm. Murein D,D-carboxypeptidase (murein5px4p) (periplasm) (EC 3.4.16.4), encoded by WP_011772546.1.
- Two linked disacharide pentapeptide murein units (uncrosslinked, middle of chain) -> D-Alanyl-D-alanine + Two disacharide linked murein units, pentapeptide corsslinked tripeptide (A2pm->A2pm) (middle of chain) in the periplasm. Murein crosslinking transpeptidase 1B:(A2pm->A2pm) (periplasm), encoded by WP_011772652.1.
- H2O + Two disacharide linked murein units, pentapeptide corsslinked tripeptide (A2pm->A2pm) (middle of chain) -> D-Alanyl-D-alanine + Two disacharide linked murein units, tripeptide crosslinked tripeptide (A2pm->A2pm) (middle of chain) in the periplasm. Murein L,D-carboxypeptidase (murein5px3p) (periplasm) (EC 3.4.17.13), no gene assigned.
- H2O + Two linked disacharide pentapeptide murein units (uncrosslinked, middle of chain) -> D-Alanine + Two linked disacharide pentapeptide and tetrapeptide murein units (uncrosslinked, middle of chain) in the periplasm. Murein D,D-carboxypeptidase (murein5p5p) (periplasm) (EC 3.4.16.4), encoded by WP_011772546.1.
- H2O + Two linked disacharide pentapeptide and tetrapeptide murein units (uncrosslinked, middle of chain) -> D-Alanine + Two linked disacharide tetrapeptide murein units (uncrosslinked, middle of chain) in the periplasm. Murein D,D-carboxypeptidase (murein5p4p) (periplasm) (EC 3.4.16.4), encoded by WP_011772546.1.
- Undecaprenyl-diphospho-N-acetylmuramoyl-(N-acetylglucosamine)-L-ala-D-glu-meso-2,6-diaminopimeloyl-D-ala-D-ala [cytosol] + Two linked disacharide pentapeptide murein units (uncrosslinked, middle of chain) [periplasm] -> H+ [cytosol] + Undecaprenyl diphosphate [cytosol] + Three linked disacharide pentapeptide murein units (uncrosslinked, middle of chain) [periplasm]. Murein polymerizing transglycosylase 2 (three linked units), no gene assigned.
- Three linked disacharide pentapeptide murein units (uncrosslinked, middle of chain) -> 2 D-Alanine + Three disacharide linked murein units (pentapeptide crosslinked tetrapeptide (A2pm->D-ala) tetrapeptide corsslinked tetrapeptide (A2pm->D-ala)) (middle of chain) in the periplasm. Murein crosslinking transpeptidase 1A:(A2pm->D-ala) (periplasm), encoded by WP_011772652.1.
- H2O + Three disacharide linked murein units (pentapeptide crosslinked tetrapeptide (A2pm->D-ala) tetrapeptide corsslinked tetrapeptide (A2pm->D-ala)) (middle of chain) -> D-Alanine + Three disacharide linked murein units (tetrapeptide crosslinked tetrapeptide (A2pm->D-ala) & tetrapeptide corsslinked tetrapeptide (A2pm->D-ala)) (middle of chain) in the periplasm. Murein D,D-carboxypeptidase (murein5px4px4p) (periplasm) (EC 3.4.16.4), encoded by WP_011772546.1.

Genes: WP_011772652.1, WP_011772546.1, WP_011772097.1, WP_041178525.1

Subsystem: Murein Biosynthesis